Organism: Phaseolus vulgaris
Source: PlantRegMap
Method: promoter scan with the factor's binding motif, no further support

Genes with the motif in their promoter (961):
Phvul.008G175300, Phvul.009G211900, Phvul.001G192600, Phvul.011G003000, Phvul.006G093700, Phvul.009G017300, Phvul.007G197100, Phvul.008G232500, Phvul.002G142400, Phvul.002G110200, Phvul.001G213900, Phvul.011G151500, Phvul.009G034100, Phvul.007G215600, Phvul.010G135400, Phvul.009G037500, Phvul.004G120900, Phvul.003G263000, Phvul.005G052900, Phvul.003G138300, Phvul.005G092100, Phvul.005G049100, Phvul.009G031600, Phvul.003G282200, Phvul.010G081100,
Phvul.005G075200, Phvul.003G116000, Phvul.003G089600, Phvul.008G246700, Phvul.006G148000, Phvul.009G081600, Phvul.002G023500, Phvul.010G035000, Phvul.007G001900, Phvul.003G060100, Phvul.010G054800, Phvul.009G002800, Phvul.011G182000, Phvul.005G115900, Phvul.008G259700, Phvul.010G147300, Phvul.007G122000, Phvul.007G143700, Phvul.003G128600, Phvul.004G067700, Phvul.003G121400, Phvul.008G127900, Phvul.003G258900, Phvul.008G001700, Phvul.007G205600,
Phvul.008G030100, Phvul.007G005100, Phvul.009G192600, Phvul.005G059700, Phvul.007G197300, Phvul.009G175500, Phvul.007G261700, Phvul.006G107000, Phvul.004G147900, Phvul.009G224600, Phvul.003G204000, Phvul.008G122100, Phvul.004G142200, Phvul.003G190400, Phvul.005G084700, Phvul.006G188100, Phvul.010G121200, Phvul.001G210200, Phvul.002G270300, Phvul.008G242300, Phvul.001G063500, Phvul.001G250500, Phvul.007G157700, Phvul.011G075100, Phvul.008G032300,
Phvul.001G165600, Phvul.002G320700, Phvul.011G066700, Phvul.008G003600, Phvul.011G121400, Phvul.008G263500, Phvul.011G140700, Phvul.011G129700, Phvul.006G152100, Phvul.003G066600, Phvul.003G017300, Phvul.002G150600, Phvul.006G187600, Phvul.001G056200, Phvul.007G208200, Phvul.011G152600, Phvul.005G033000, Phvul.011G125100, Phvul.003G109100, Phvul.001G104800, Phvul.010G083800, Phvul.003G266300, Phvul.011G140600, Phvul.004G089900, Phvul.003G126600,
Phvul.009G097200, Phvul.009G142200, Phvul.009G216500, Phvul.002G249500, Phvul.004G130900, Phvul.007G161000, Phvul.002G228100, Phvul.003G017000, Phvul.006G081300, Phvul.003G233200, Phvul.011G061200, Phvul.001G262300, Phvul.009G042700, Phvul.002G033500, Phvul.001G087400, Phvul.009G187600, Phvul.010G154200, Phvul.009G080300, Phvul.008G257700, Phvul.006G168100, Phvul.007G052800, Phvul.003G037200, Phvul.003G165900, Phvul.009G017500, Phvul.001G198100,
Phvul.005G184300, Phvul.001G194800, Phvul.008G035700, Phvul.010G029600, Phvul.001G210100, Phvul.001G194700, Phvul.002G023600, Phvul.003G229400, Phvul.007G219500, Phvul.002G268600, Phvul.001G126100, Phvul.002G298000, Phvul.002G008700, Phvul.001G152500, Phvul.009G105000, Phvul.001G135300, Phvul.005G092500, Phvul.010G130800, Phvul.009G126400, Phvul.008G231900, Phvul.011G178800, Phvul.007G053900, Phvul.001G268700, Phvul.001G100600, Phvul.001G123500,
Phvul.003G137500, Phvul.006G110800, Phvul.002G083800, Phvul.003G251200, Phvul.006G198000, Phvul.001G170500, Phvul.011G084000, Phvul.001G040200, Phvul.011G170400, Phvul.005G161200, Phvul.004G002200, Phvul.001G155900, Phvul.001G034400, Phvul.007G159300, Phvul.008G227100, Phvul.003G167800, Phvul.010G060300, Phvul.003G117600, Phvul.011G196500, Phvul.002G212300, Phvul.010G157900, Phvul.003G295800, Phvul.011G071800, Phvul.002G131100, Phvul.008G246600,
Phvul.010G120300, Phvul.003G252600, Phvul.006G182200, Phvul.007G064800, Phvul.007G079200, Phvul.001G007200, Phvul.010G080900, Phvul.010G019500, Phvul.006G074600, Phvul.003G056200, Phvul.011G030000, Phvul.001G087000, Phvul.002G270600, Phvul.002G296800, Phvul.006G157800, Phvul.004G064900, Phvul.007G150800, Phvul.003G216900, Phvul.011G168500, Phvul.006G119600, Phvul.008G092400, Phvul.009G184600, Phvul.007G192800, Phvul.003G239700, Phvul.005G032500,
Phvul.002G158100, Phvul.008G089800, Phvul.005G118000, Phvul.011G168400, Phvul.004G115000, Phvul.003G289300, Phvul.009G154600, Phvul.002G262300, Phvul.002G149800, Phvul.002G200900, Phvul.006G028000, Phvul.001G235600, Phvul.011G120700, Phvul.008G151100, Phvul.002G285700, Phvul.009G008600, Phvul.010G101700, Phvul.008G207800, Phvul.001G085000, Phvul.011G148300, Phvul.009G018100, Phvul.008G169700, Phvul.004G124400, Phvul.005G073900, Phvul.005G030800,
Phvul.002G267000, Phvul.007G154800, Phvul.005G029300, Phvul.008G008200, Phvul.008G104200, Phvul.008G013700, Phvul.006G163700, Phvul.002G269700, Phvul.002G194700, Phvul.001G269200, Phvul.011G134900, Phvul.005G070400, Phvul.006G020500, Phvul.001G211900, Phvul.002G250900, Phvul.001G116600, Phvul.008G255600, Phvul.003G264000, Phvul.008G293100, Phvul.007G244400, Phvul.001G137900, Phvul.003G116800, Phvul.011G095800, Phvul.004G014500, Phvul.011G113800,
Phvul.001G130100, Phvul.004G071400, Phvul.008G150800, Phvul.008G192600, Phvul.001G071100, Phvul.011G034400, Phvul.008G024100, Phvul.003G167600, Phvul.008G096700, Phvul.007G057900, Phvul.006G008800, Phvul.008G231000, Phvul.003G097200, Phvul.007G256100, Phvul.006G164100, Phvul.002G320800, Phvul.003G119600, Phvul.005G137100, Phvul.006G200200, Phvul.004G162800, Phvul.002G254600, Phvul.002G042700, Phvul.010G160700, Phvul.002G023700, Phvul.001G245100,
Phvul.002G214000, Phvul.009G234300, Phvul.008G130500, Phvul.011G175500, Phvul.005G082700, Phvul.003G195700, Phvul.011G058400, Phvul.011G207300, Phvul.008G200600, Phvul.005G152700, Phvul.008G100400, Phvul.008G146100, Phvul.003G017200, Phvul.004G090500, Phvul.006G057400, Phvul.007G005900, Phvul.008G036500, Phvul.008G183800, Phvul.L001400, Phvul.007G015800, Phvul.005G181800, Phvul.001G150700, Phvul.003G213600, Phvul.002G323900, Phvul.007G209700,
Phvul.008G082200, Phvul.002G134800, Phvul.006G070200, Phvul.003G029600, Phvul.010G019100, Phvul.002G285900, Phvul.004G025800, Phvul.002G178400, Phvul.011G178200, Phvul.009G082400, Phvul.002G198100, Phvul.011G171300, Phvul.004G036100, Phvul.003G036500, Phvul.008G164700, Phvul.009G082100, Phvul.003G066500, Phvul.001G015200, Phvul.009G212900, Phvul.007G022200, Phvul.008G176200, Phvul.001G145200, Phvul.001G166000, Phvul.006G037200, Phvul.002G315100,
Phvul.008G116100, Phvul.006G075500, Phvul.003G139500, Phvul.008G144600, Phvul.002G164100, Phvul.006G184100, Phvul.009G007100, Phvul.009G011600, Phvul.008G159600, Phvul.001G156300, Phvul.010G146600, Phvul.005G164800, Phvul.006G133600, Phvul.003G206400, Phvul.007G185300, Phvul.005G019400, Phvul.003G179600, Phvul.008G111000, Phvul.010G158700, Phvul.001G243600, Phvul.007G269900, Phvul.008G152100, Phvul.005G041300, Phvul.002G305200, Phvul.003G256900,
Phvul.010G141300, Phvul.003G188900, Phvul.009G119000, Phvul.007G008300, Phvul.001G081900, Phvul.011G008400, Phvul.011G178500, Phvul.004G124700, Phvul.001G040900, Phvul.003G144500, Phvul.001G174700, Phvul.003G278900, Phvul.009G257000, Phvul.010G065400, Phvul.008G230800, Phvul.007G037800, Phvul.001G072200, Phvul.004G102600, Phvul.002G124000, Phvul.010G010000, Phvul.008G282000, Phvul.007G085900, Phvul.010G162800, Phvul.003G289700, Phvul.010G114800,
Phvul.006G195700, Phvul.009G225500, Phvul.010G162500, Phvul.006G031100, Phvul.011G143400, Phvul.011G016600, Phvul.010G002600, Phvul.007G031000, Phvul.009G191200, Phvul.006G077100, Phvul.007G191400, Phvul.007G002200, Phvul.011G121200, Phvul.004G108300, Phvul.009G202000, Phvul.002G317600, Phvul.002G126700, Phvul.006G138900, Phvul.001G251100, Phvul.001G032300, Phvul.002G229400, Phvul.005G041200, Phvul.005G098300, Phvul.011G070400, Phvul.001G214400,
Phvul.008G183300, Phvul.002G096000, Phvul.006G208000, Phvul.008G222600, Phvul.003G147000, Phvul.005G098800, Phvul.003G165100, Phvul.001G262400, Phvul.005G075900, Phvul.002G232300, Phvul.003G091200, Phvul.011G090100, Phvul.006G007300, Phvul.010G101900, Phvul.004G128900, Phvul.002G232500, Phvul.002G149000, Phvul.008G161700, Phvul.002G131200, Phvul.006G160900, Phvul.007G014500, Phvul.002G224600, Phvul.001G155800, Phvul.005G143300, Phvul.007G193600,
Phvul.003G199000, Phvul.005G086300, Phvul.003G167900, Phvul.001G029900, Phvul.004G105400, Phvul.001G212700, Phvul.009G047300, Phvul.008G104000, Phvul.011G216600, Phvul.006G123600, Phvul.005G120100, Phvul.008G010300, Phvul.001G085100, Phvul.009G155500, Phvul.009G099600, Phvul.008G075400, Phvul.009G257900, Phvul.005G005400, Phvul.001G068000, Phvul.003G051200, Phvul.005G161500, Phvul.003G294000, Phvul.011G076200, Phvul.004G109200, Phvul.004G128400,
Phvul.006G031800, Phvul.002G172700, Phvul.008G200000, Phvul.010G076600, Phvul.001G169200, Phvul.003G254600, Phvul.005G019500, Phvul.011G136000, Phvul.002G253300, Phvul.002G130100, Phvul.001G118800, Phvul.001G012900, Phvul.002G306800, Phvul.003G160900, Phvul.007G156900, Phvul.001G009200, Phvul.002G321400, Phvul.001G214000, Phvul.009G230400, Phvul.003G123000, Phvul.009G132900, Phvul.001G196300, Phvul.006G011800, Phvul.005G172300, Phvul.002G102700,
Phvul.011G062100, Phvul.007G051000, Phvul.002G186200, Phvul.011G001900, Phvul.011G170800, Phvul.007G172900, Phvul.001G246100, Phvul.002G155400, Phvul.006G125600, Phvul.011G171000, Phvul.011G076400, Phvul.006G109700, Phvul.008G086900, Phvul.001G222900, Phvul.008G189100, Phvul.011G058500, Phvul.009G067500, Phvul.002G288700, Phvul.007G080000, Phvul.008G191400, Phvul.004G153500, Phvul.006G003600, Phvul.001G160900, Phvul.001G075800, Phvul.006G018600,
Phvul.011G068100, Phvul.004G085300, Phvul.008G183600, Phvul.008G224300, Phvul.007G001300, Phvul.007G166300, Phvul.009G132500, Phvul.001G266700, Phvul.007G023500, Phvul.006G058700, Phvul.004G033700, Phvul.010G122400, Phvul.001G119900, Phvul.002G006500, Phvul.008G247400, Phvul.003G135300, Phvul.001G019100, Phvul.011G170500, Phvul.008G280200, Phvul.006G153200, Phvul.002G268300, Phvul.001G010000, Phvul.001G259100, Phvul.004G085800, Phvul.007G221500,
Phvul.009G212800, Phvul.009G045000, Phvul.007G177600, Phvul.003G020100, Phvul.007G184800, Phvul.004G133200, Phvul.007G001800, Phvul.008G113100, Phvul.008G196000, Phvul.007G127500, Phvul.005G125800, Phvul.011G122200, Phvul.005G169700, Phvul.009G196400, Phvul.006G100300, Phvul.007G114400, Phvul.008G163300, Phvul.009G028600, Phvul.008G081800, Phvul.007G162400, Phvul.001G042200, Phvul.005G185000, Phvul.004G158100, Phvul.005G084600, Phvul.006G005800,
Phvul.003G231300, Phvul.011G201100, Phvul.002G332000, Phvul.003G071100, Phvul.011G166300, Phvul.002G069800, Phvul.004G086900, Phvul.008G004000, Phvul.010G157500, Phvul.009G215100, Phvul.009G089900, Phvul.009G151800, Phvul.001G210800, Phvul.007G003100, Phvul.008G161600, Phvul.005G131900, Phvul.011G122400, Phvul.007G089000, Phvul.005G083300, Phvul.003G065700, Phvul.002G079400, Phvul.001G090000, Phvul.001G254500, Phvul.007G074600, Phvul.002G206600,
Phvul.003G127600, Phvul.007G281000, Phvul.006G007100, Phvul.008G272000, Phvul.002G046800, Phvul.009G116300, Phvul.004G158900, Phvul.001G039200, Phvul.004G045300, Phvul.009G030400, Phvul.006G198900, Phvul.002G162700, Phvul.002G166700, Phvul.011G120500, Phvul.006G019100, Phvul.011G051900, Phvul.003G038700, Phvul.005G116500, Phvul.002G255000, Phvul.011G080000, Phvul.007G088100, Phvul.007G193100, Phvul.009G080800, Phvul.009G166300, Phvul.008G179800,
Phvul.003G254700, Phvul.009G063100, Phvul.003G251400, Phvul.008G217500, Phvul.005G138500, Phvul.003G029900, Phvul.001G119600, Phvul.002G272000, Phvul.002G059300, Phvul.010G047300, Phvul.009G097600, Phvul.009G073200, Phvul.008G151400, Phvul.003G171200, Phvul.007G151800, Phvul.003G118900, Phvul.007G278500, Phvul.001G185300, Phvul.005G006400, Phvul.004G103600, Phvul.001G010600, Phvul.004G083600, Phvul.003G191100, Phvul.005G086000, Phvul.003G261900,
Phvul.006G063000, Phvul.007G078200, Phvul.007G101100, Phvul.002G274500, Phvul.008G180800, Phvul.004G106200, Phvul.007G044500, Phvul.008G280300, Phvul.001G033300, Phvul.002G328800, Phvul.009G092700, Phvul.006G024500, Phvul.007G031500, Phvul.009G213300, Phvul.011G121100, Phvul.011G104000, Phvul.005G127400, Phvul.010G007000, Phvul.003G194400, Phvul.011G210300, Phvul.005G108200, Phvul.002G245200, Phvul.002G144000, Phvul.002G176700, Phvul.009G050500,
Phvul.010G095600, Phvul.006G019000, Phvul.003G220100, Phvul.005G103600, Phvul.002G316200, Phvul.002G135800, Phvul.002G326800, Phvul.002G274000, Phvul.002G300800, Phvul.006G137400, Phvul.006G164700, Phvul.007G245700, Phvul.002G211600, Phvul.003G051000, Phvul.007G075000, Phvul.009G047200, Phvul.011G190700, Phvul.008G142200, Phvul.008G088700, Phvul.009G017900, Phvul.005G120800, Phvul.002G133800, Phvul.008G151300, Phvul.005G181300, Phvul.006G184800,
Phvul.007G058500, Phvul.002G116400, Phvul.010G041400, Phvul.007G193500, Phvul.007G136600, Phvul.005G108400, Phvul.009G017800, Phvul.009G209700, Phvul.003G121200, Phvul.003G154600, Phvul.011G166800, Phvul.003G004900, Phvul.001G220100, Phvul.003G001400, Phvul.011G002000, Phvul.001G159500, Phvul.001G061800, Phvul.010G080300, Phvul.001G093500, Phvul.005G155800, Phvul.004G141000, Phvul.005G174300, Phvul.004G032100, Phvul.007G078900, Phvul.009G061300,
Phvul.001G113700, Phvul.006G062800, Phvul.009G170700, Phvul.008G278500, Phvul.003G277800, Phvul.004G023100, Phvul.003G259700, Phvul.008G042100, Phvul.002G164600, Phvul.002G072200, Phvul.010G015100, Phvul.005G078800, Phvul.009G088400, Phvul.004G085700, Phvul.004G037000, Phvul.001G096000, Phvul.006G136900, Phvul.011G106500, Phvul.001G225900, Phvul.001G172200, Phvul.007G074800, Phvul.008G211200, Phvul.003G047400, Phvul.004G026600, Phvul.007G141800,
Phvul.011G177400, Phvul.008G291800, Phvul.008G267000, Phvul.002G042800, Phvul.008G287700, Phvul.009G219700, Phvul.008G139800, Phvul.010G092400, Phvul.004G114600, Phvul.002G207200, Phvul.007G180800, Phvul.001G087900, Phvul.005G023800, Phvul.009G026600, Phvul.008G012400, Phvul.009G079100, Phvul.008G026100, Phvul.008G132400, Phvul.002G262400, Phvul.010G045100, Phvul.003G206900, Phvul.009G200800, Phvul.009G186600, Phvul.L011500, Phvul.008G277200,
Phvul.009G209100, Phvul.007G119200, Phvul.009G222100, Phvul.009G075500, Phvul.009G178600, Phvul.007G157200, Phvul.004G001100, Phvul.009G220400, Phvul.009G125900, Phvul.008G247000, Phvul.003G035200, Phvul.008G044800, Phvul.004G056400, Phvul.003G116200, Phvul.009G210700, Phvul.002G053600, Phvul.008G147900, Phvul.009G027500, Phvul.003G262400, Phvul.002G082800, Phvul.003G005900, Phvul.011G170700, Phvul.003G269100, Phvul.005G111500, Phvul.006G175100,
Phvul.001G158900, Phvul.004G087800, Phvul.003G000100, Phvul.002G030200, Phvul.005G184100, Phvul.001G243100, Phvul.004G117200, Phvul.005G048000, Phvul.002G096200, Phvul.010G030100, Phvul.003G280400, Phvul.005G052600, Phvul.009G094700, Phvul.002G111600, Phvul.008G143000, Phvul.011G059300, Phvul.001G116700, Phvul.011G115000, Phvul.002G043300, Phvul.005G155900, Phvul.010G093500, Phvul.L008500, Phvul.002G277000, Phvul.005G158400, Phvul.003G075900,
Phvul.006G199000, Phvul.011G200100, Phvul.011G075000, Phvul.001G079900, Phvul.011G010500, Phvul.009G036000, Phvul.008G113700, Phvul.006G012300, Phvul.010G061800, Phvul.008G052800, Phvul.002G060000, Phvul.008G087100, Phvul.003G242200, Phvul.004G017300, Phvul.002G082900, Phvul.010G034900, Phvul.002G241400, Phvul.007G162700, Phvul.003G203700, Phvul.006G096500, Phvul.001G206900, Phvul.008G091000, Phvul.009G196700, Phvul.005G165900, Phvul.007G279300,
Phvul.007G146900, Phvul.009G179800, Phvul.004G053700, Phvul.006G012500, Phvul.008G171800, Phvul.010G005000, Phvul.009G062700, Phvul.009G225300, Phvul.003G231700, Phvul.007G213200, Phvul.006G066100, Phvul.001G189500, Phvul.009G114600, Phvul.001G191400, Phvul.010G039300, Phvul.001G035300, Phvul.011G171400, Phvul.010G100400, Phvul.009G255900, Phvul.007G172500, Phvul.007G121700, Phvul.006G148600, Phvul.005G186100, Phvul.003G043900, Phvul.010G059700,
Phvul.003G117800, Phvul.010G162200, Phvul.010G075500, Phvul.002G055900, Phvul.002G214200, Phvul.003G110800, Phvul.001G110400, Phvul.011G174500, Phvul.011G210900, Phvul.001G061600, Phvul.011G013500, Phvul.006G169700, Phvul.003G257200, Phvul.010G124600, Phvul.008G222900, Phvul.011G069200, Phvul.004G001300, Phvul.005G025700, Phvul.008G090500, Phvul.010G019400, Phvul.002G146100, Phvul.003G093500, Phvul.001G193300, Phvul.004G125500, Phvul.003G126400,
Phvul.010G049800, Phvul.003G040600, Phvul.005G025800, Phvul.007G154200, Phvul.009G131500, Phvul.001G121200, Phvul.005G144700, Phvul.006G210000, Phvul.003G243000, Phvul.008G218300, Phvul.007G021500, Phvul.011G149900, Phvul.005G103200, Phvul.003G073000, Phvul.003G261100, Phvul.011G029400, Phvul.004G001400, Phvul.002G110300, Phvul.009G175100, Phvul.004G131300, Phvul.007G012400, Phvul.004G033900, Phvul.011G105600, Phvul.003G212900, Phvul.003G254400,
Phvul.007G236800, Phvul.005G038100, Phvul.007G008600, Phvul.008G291600, Phvul.008G099300, Phvul.010G044000, Phvul.007G225400, Phvul.008G218700, Phvul.010G023300, Phvul.008G151000, Phvul.010G060400, Phvul.007G005500, Phvul.002G169800, Phvul.002G018700, Phvul.003G217500, Phvul.003G285300, Phvul.004G091100, Phvul.008G039900, Phvul.009G243700, Phvul.004G094100, Phvul.003G020000, Phvul.004G058200, Phvul.009G002400, Phvul.011G095500, Phvul.011G156400,
Phvul.008G284600, Phvul.004G060200, Phvul.008G176900, Phvul.006G045300, Phvul.001G016900, Phvul.007G099100, Phvul.003G204600, Phvul.002G228200, Phvul.006G003500, Phvul.007G117300, Phvul.005G098600, Phvul.002G108300, Phvul.009G188600, Phvul.010G084000, Phvul.003G262500, Phvul.006G190600, Phvul.008G258200, Phvul.011G089700, Phvul.007G080500, Phvul.011G186700, Phvul.003G202400, Phvul.005G123600, Phvul.002G035000, Phvul.011G054100, Phvul.002G036100,
Phvul.010G055900, Phvul.008G045000, Phvul.006G153900, Phvul.011G017500, Phvul.002G185200, Phvul.003G199200, Phvul.008G059500, Phvul.010G024100, Phvul.001G075400, Phvul.008G245700, Phvul.003G184700

Regulon: Phvul.002G056800 targets
